Pathway: Cysteine and methionine metabolism - Bosea sp. PAMC 26642
KEGG pathway bop00270
Organism: Bosea sp. PAMC 26642 (Prokaryotes > Bacteria > Alphaproteobacteria > Allobosea)
Projected from a reference pathway through KEGG orthologs, so not all of it need apply to this organism.
Class: Metabolism > Amino acid metabolism

Methionine biosynthesis, aspartate => homoserine => methionine (module M00017, complete in this genome):
Step 1: L-Aspartate => 4-Phospho-L-aspartate. ATP + L-Aspartate <=> ADP + 4-Phospho-L-aspartate (R00480, EC 2.7.2.4). Catalysed by aspartate kinase: AXW83_03415.
Step 2: 4-Phospho-L-aspartate => L-Aspartate 4-semialdehyde. L-Aspartate 4-semialdehyde + Orthophosphate + NADP+ <=> 4-Phospho-L-aspartate + NADPH + H+ (R02291, EC 1.2.1.11). Catalysed by aspartate-semialdehyde dehydrogenase: AXW83_18895.
Step 3: L-Aspartate 4-semialdehyde <=> L-Homoserine. L-Homoserine + NAD+ <=> L-Aspartate 4-semialdehyde + NADH + H+ (R01773, EC 1.1.1.3). Catalysed by homoserine dehydrogenase: AXW83_04020. Alternatively: L-Homoserine + NADP+ <=> L-Aspartate 4-semialdehyde + NADPH + H+ (R01775, EC 1.1.1.3). Catalysed by homoserine dehydrogenase: AXW83_04020.
Step 4: L-Homoserine <=> O-Succinyl-L-homoserine. Succinyl-CoA + L-Homoserine <=> CoA + O-Succinyl-L-homoserine (R01777, EC 2.3.1.46). Catalysed by homoserine O-acetyltransferase/O-succinyltransferase: metX (AXW83_25265), AXW83_03095, AXW83_14445.
Step 5: O-Succinyl-L-homoserine => L-Cystathionine. O-Succinyl-L-homoserine + L-Cysteine <=> L-Cystathionine + Succinate (R03260, EC 2.5.1.48). Catalysed by cystathionine gamma-synthase: AXW83_17420, AXW83_04285.
Step 6: From the product of step 3: L-Homoserine => O-Phospho-L-homoserine. Reaction R01771. No gene is listed for this step.
Step 7: O-Phospho-L-homoserine => L-Cystathionine. Reaction R13363. No gene is listed for this step.
Step 8: L-Cystathionine => L-Homocysteine. L-Cystathionine + H2O <=> L-Homocysteine + Ammonia + Pyruvate (R01286, EC 4.4.1.13). Catalysed by cysteine-S-conjugate beta-lyase: AXW83_05815.
Step 9: L-Homocysteine => L-Methionine. 5-Methyltetrahydrofolate + L-Homocysteine <=> Tetrahydrofolate + L-Methionine (R00946, EC 2.1.1.13). Catalysed by 5-methyltetrahydrofolate--homocysteine methyltransferase: AXW83_10530. Alternatively: 5-Methyltetrahydropteroyltri-L-glutamate + L-Homocysteine <=> Tetrahydropteroyltri-L-glutamate + L-Methionine (R04405, EC 2.1.1.14). Catalysed by 5-methyltetrahydropteroyltriglutamate--homocysteine methyltransferase: AXW83_10830.

Cysteine biosynthesis, serine => cysteine (module M00021, complete in this genome):
Step 1: L-Serine <=> O-Acetyl-L-serine. L-Serine + Acetyl-CoA <=> O-Acetyl-L-serine + CoA (R00586, EC 2.3.1.30). Catalysed by serine O-acetyltransferase: AXW83_09165.
Step 2: O-Acetyl-L-serine + Hydrogen sulfide => L-Cysteine. O-Acetyl-L-serine + Hydrogen sulfide <=> L-Cysteine + Acetate (R00897, EC 2.5.1.47). Catalysed by cysteine synthase: AXW83_01160, AXW83_20195.

Methionine degradation (module M00035, partly present):
Step 1: L-Methionine => S-Adenosyl-L-methionine. Orthophosphate + Diphosphate + S-Adenosyl-L-methionine <=> ATP + L-Methionine + H2O (R00177, EC 2.5.1.6). Catalysed by S-adenosylmethionine synthetase: AXW83_19485.
Step 2: S-Adenosyl-L-methionine => S-Adenosyl-L-homocysteine. S-Adenosyl-L-methionine + DNA cytosine <=> S-Adenosyl-L-homocysteine + 5-Methylcytosine in DNA (R04858, EC 2.1.1.37). Catalysed by DNA (cytosine-5)-methyltransferase 1: AXW83_00705.
Step 3: S-Adenosyl-L-homocysteine => L-Homocysteine. S-Adenosyl-L-homocysteine + H2O <=> Adenosine + L-Homocysteine (R00192, EC 3.13.2.1). Catalysed by adenosylhomocysteinase: AXW83_20725.
Step 4: L-Serine + L-Homocysteine => L-Cystathionine. Reaction R01290. No gene is listed for this step.

Further reactions:
- 5'-Methylthioadenosine => S-Methyl-5-thio-D-ribose 1-phosphate. 5'-Methylthioadenosine + Orthophosphate <=> Adenine + S-Methyl-5-thio-D-ribose 1-phosphate (R01402, EC 2.4.2.28). Catalysed by 5'-methylthioadenosine phosphorylase: AXW83_11650; purine-nucleoside/S-methyl-5'-thioadenosine phosphorylase / adenosine deaminase: AXW83_11445.
- S-Methyl-5-thio-D-ribose 1-phosphate <=> S-Methyl-5-thio-D-ribulose 1-phosphate (R04420, EC 5.3.1.23). Catalysed by methylthioribose-1-phosphate isomerase: AXW83_11640.
- L-Methionine => Methanethiol. L-Methionine + H2O <=> Methanethiol + Ammonia + 2-Oxobutanoate (R00654, EC 4.4.1.11). Catalysed by methionine-gamma-lyase: AXW83_01840.
- Methanethiol => L-Methionine. O-Acetyl-L-homoserine + Methanethiol <=> L-Methionine + Acetate (R00651, EC 2.5.1.49). Catalysed by O-acetylhomoserine (thiol)-lyase: AXW83_03930.
- 5'-Methylthioadenosine => 5'-S-Methyl-5'-thioinosine. 5'-Methylthioadenosine + H2O <=> 5'-S-Methyl-5'-thioinosine + Ammonia (R09660, EC 3.5.4.31). Catalysed by 5-methylthioadenosine/S-adenosylhomocysteine deaminase: AXW83_24145, AXW83_12330.
- S-Inosyl-L-homocysteine => S-Adenosyl-L-homocysteine. S-Adenosyl-L-homocysteine + H2O <=> S-Inosyl-L-homocysteine + Ammonia (R00193, EC 3.5.4.28). Catalysed by 5-methylthioadenosine/S-adenosylhomocysteine deaminase: AXW83_24145, AXW83_12330.
- L-Homoserine => O-Acetyl-L-homoserine. Acetyl-CoA + L-Homoserine <=> CoA + O-Acetyl-L-homoserine (R01776, EC 2.3.1.31). Catalysed by homoserine O-acetyltransferase/O-succinyltransferase: metX, AXW83_03095, AXW83_14445.
- O-Acetyl-L-homoserine => L-Homocysteine. O-Acetyl-L-homoserine + Hydrogen sulfide <=> L-Homocysteine + Acetate (R01287, EC 2.5.1.49). Catalysed by O-acetylhomoserine (thiol)-lyase: AXW83_03930.
- O-Acetyl-L-homoserine => L-Homocysteine. O-Acetyl-L-homoserine + Thiosulfate + Thioredoxin + H+ <=> L-Homocysteine + Sulfite + Thioredoxin disulfide + Acetate (R02026). Catalysed by cystathionine gamma-synthase: AXW83_17420, AXW83_04285; O-acetylhomoserine (thiol)-lyase: AXW83_03930.
- O-Acetyl-L-homoserine => L-Cystathionine. O-Acetyl-L-homoserine + L-Cysteine <=> L-Cystathionine + Acetate (R03217, EC 2.5.1.48). Catalysed by cystathionine gamma-synthase: AXW83_17420, AXW83_04285.
- O-Succinyl-L-homoserine => 2-Oxobutanoate. O-Succinyl-L-homoserine + H2O <=> 2-Oxobutanoate + Succinate + Ammonia (R00999, EC 2.5.1.48). Catalysed by cystathionine gamma-synthase: AXW83_17420, AXW83_04285.
- 2-Oxobutanoate <=> (S)-2-Aminobutanoate. (S)-2-Aminobutanoate + 2-Oxoglutarate <=> 2-Oxobutanoate + L-Glutamate (R10991, EC 2.6.1.42). Catalysed by branched-chain amino acid aminotransferase: AXW83_00885, AXW83_11505.
- (S)-2-Aminobutanoate => gamma-L-Glutamyl-L-2-aminobutyrate. ATP + L-Glutamate + (S)-2-Aminobutanoate <=> ADP + Orthophosphate + gamma-L-Glutamyl-L-2-aminobutyrate (R10993, EC 6.3.2.2). Catalysed by glutamate---cysteine ligase: AXW83_00280.
- gamma-L-Glutamyl-L-2-aminobutyrate => Ophthalmate. ATP + gamma-L-Glutamyl-L-2-aminobutyrate + Glycine <=> ADP + Orthophosphate + Ophthalmate (R10994, EC 6.3.2.3). Catalysed by glutathione synthase: AXW83_01505.
- O-Succinyl-L-homoserine => L-Homocysteine. O-Succinyl-L-homoserine + Hydrogen sulfide <=> L-Homocysteine + Succinate (R01288, EC 2.5.1.48, 2.5.1.-). Catalysed by cystathionine gamma-synthase: AXW83_17420, AXW83_04285; O-succinylhomoserine sulfhydrylase: AXW83_20295.
- L-Cysteine <=> Pyruvate. L-Cysteine + H2O <=> Hydrogen sulfide + Pyruvate + Ammonia (R00782, EC 4.4.1.13). Catalysed by cysteine-S-conjugate beta-lyase: AXW83_05815.
- 3-Sulfino-L-alanine => 3-Sulfinylpyruvate. 3-Sulfino-L-alanine + 2-Oxoglutarate <=> 3-Sulfinylpyruvate + L-Glutamate (R02619, EC 2.6.1.1). Catalysed by aspartate aminotransferase: AXW83_11105.
- Mercaptopyruvate => Pyruvate. Mercaptopyruvate + Thioredoxin <=> Hydrogen sulfide + Pyruvate + Thioredoxin disulfide (R03105, EC 2.8.1.2). Catalysed by thiosulfate/3-mercaptopyruvate sulfurtransferase: sseA (AXW83_07740), AXW83_07360.
- L-Cysteine <=> Mercaptopyruvate. L-Cysteine + 2-Oxoglutarate <=> Mercaptopyruvate + Glutamate (R00896, EC 2.6.1.1). Catalysed by aspartate aminotransferase: AXW83_11105.
- L-Cysteate <=> 3-Sulfopyruvate. L-Cysteate + 2-Oxoglutarate <=> 3-Sulfopyruvate + L-Glutamate (R02433, EC 2.6.1.1). Catalysed by aspartate aminotransferase: AXW83_11105.
- L-Cysteine <=> D-Cysteine (R00903, EC 5.1.1.10). Catalysed by amino-acid racemase: AXW83_10100.
- L-Cystine => Thiocysteine. L-Cystine + H2O <=> Pyruvate + Ammonia + Thiocysteine (R02408, EC 4.4.1.13). Catalysed by cysteine-S-conjugate beta-lyase: AXW83_05815.
- O-Phospho-L-serine <=> 3-Phosphonooxypyruvate. O-Phospho-L-serine + 2-Oxoglutarate <=> 3-Phosphonooxypyruvate + L-Glutamate (R04173, EC 2.6.1.52). Catalysed by phosphoserine aminotransferase: AXW83_16220.
- 3-Phosphonooxypyruvate <=> 3-Phospho-D-glycerate. 3-Phospho-D-glycerate + NAD+ <=> 3-Phosphonooxypyruvate + NADH + H+ (R01513, EC 1.1.1.95). Catalysed by D-3-phosphoglycerate dehydrogenase / 2-oxoglutarate reductase: AXW83_16225, AXW83_16385.
- O-Phospho-L-serine => L-Cysteine. O-Phospho-L-serine + Hydrogen sulfide <=> L-Cysteine + Orthophosphate (R07274, EC 2.5.1.47). Catalysed by cysteine synthase: AXW83_01160, AXW83_20195.
- (S)-3-Sulfolactate <=> 3-Sulfopyruvate. (S)-3-Sulfolactate + NAD+ <=> 3-Sulfopyruvate + NADH + H+ (R05693, EC 1.1.1.310). Catalysed by (S)-sulfolactate dehydrogenase: AXW83_05585.
- (2R)-3-Sulfolactate <=> 3-Sulfopyruvate. (2R)-3-Sulfolactate + NAD+ <=> 3-Sulfopyruvate + NADH + H+ (R07136, EC 1.1.1.37). Catalysed by malate dehydrogenase: AXW83_16085.
- (2R)-3-Sulfolactate <=> 3-Sulfopyruvate. (2R)-3-Sulfolactate + NADP+ <=> 3-Sulfopyruvate + NADPH + H+ (R07137, EC 1.1.1.338). Catalysed by (2R)-3-sulfolactate dehydrogenase (NADP+): AXW83_05590, AXW83_22765, AXW83_16725.
- (2R)-3-Sulfolactate => HSO3- + Pyruvate. (2R)-3-Sulfolactate <=> Pyruvate + HSO3- (R07633, EC 4.4.1.24). Catalysed by (2R)-sulfolactate sulfo-lyase subunit alpha: AXW83_05570; (2R)-sulfolactate sulfo-lyase subunit beta: AXW83_05575.

Modules complete in this genome:
- Cysteine biosynthesis, serine => cysteine (M00021)
- Methionine biosynthesis, aspartate => homoserine => methionine (M00017)
